Benzoate degradation - Nitrobacter winogradskyi
KEGG pathway nwi00362
Organism: Nitrobacter winogradskyi (Prokaryotes > Bacteria > Alphaproteobacteria > Nitrobacter)
The steps and any description are KEGG's general ones. This genome's genes are matched to them by orthology.
Only part of this genome's gene assignments is listed here.
Class: Metabolism > Xenobiotics biodegradation and metabolism

Reactions:
* 2-Oxo-2,3-dihydrofuran-5-acetate => 3-Oxoadipate. 2-Oxo-2,3-dihydrofuran-5-acetate + H2O <=> 3-Oxoadipate (R02991, EC 3.1.1.24). Catalysed by 3-oxoadipate enol-lactonase: Nwi_2207.
* Cyclohexane-1-carboxylate => trans-4-Hydroxycyclohexanecarboxylate. Cyclohexane-1-carboxylate + 2 Reduced ferredoxin + Oxygen + 2 H+ <=> trans-4-Hydroxycyclohexanecarboxylate + 2 Oxidized ferredoxin + H2O (R13327, EC 1.14.15.40). Catalysed by 3-phenylpropionate/trans-cinnamate dioxygenase ferredoxin reductase component: Nwi_2287; ferredoxin, 2Fe-2S: Nwi_1088.
* 3-Oxoadipyl-CoA => Succinyl-CoA + Acetyl-CoA. Succinyl-CoA + Acetyl-CoA <=> CoA + 3-Oxoadipyl-CoA (R00829, EC 2.3.1.16). Catalysed by acetyl-CoA acyltransferase: Nwi_0279.
* 3-Hydroxypimeloyl-CoA => 3-Oxopimeloyl-CoA. 3-Hydroxypimeloyl-CoA + NAD+ <=> 3-Oxopimeloyl-CoA + NADH + H+ (R05305, EC 1.1.1.35). Catalysed by 3-hydroxyacyl-CoA dehydrogenase / enoyl-CoA hydratase / 3-hydroxybutyryl-CoA epimerase: Nwi_2993.
* 3-Oxopimeloyl-CoA => Glutaryl-CoA. 3-Oxopimeloyl-CoA + CoA <=> Glutaryl-CoA + Acetyl-CoA (R05586, EC 2.3.1.16). Catalysed by acetyl-CoA acyltransferase: Nwi_0279.
* Glutaryl-CoA => Crotonoyl-CoA. Glutaryl-CoA + Electron-transferring flavoprotein <=> Crotonoyl-CoA + Reduced electron-transferring flavoprotein + CO2 (R02488, EC 1.3.8.6). Catalysed by glutaryl-CoA dehydrogenase: Nwi_0608.
* Crotonoyl-CoA => (S)-3-Hydroxybutanoyl-CoA. (S)-3-Hydroxybutanoyl-CoA <=> Crotonoyl-CoA + H2O (R03026, EC 4.2.1.17). Catalysed by enoyl-CoA hydratase: Nwi_2252; 3-hydroxyacyl-CoA dehydrogenase / enoyl-CoA hydratase / 3-hydroxybutyryl-CoA epimerase: Nwi_2993.
* (S)-3-Hydroxybutanoyl-CoA => Acetoacetyl-CoA. (S)-3-Hydroxybutanoyl-CoA + NADP+ <=> Acetoacetyl-CoA + NADPH + H+ (R01976, EC 1.1.1.157). Catalysed by 3-hydroxybutyryl-CoA dehydrogenase: Nwi_0755.
* Acetoacetyl-CoA => Acetyl-CoA. 2 Acetyl-CoA <=> CoA + Acetoacetyl-CoA (R00238, EC 2.3.1.16, 2.3.1.9). Catalysed by acetyl-CoA C-acetyltransferase: Nwi_0279, Nwi_2160, Nwi_2994, Nwi_3060.
